Cysteine and methionine metabolism - Bartonella taylorii
KEGG pathway btay00270
Organism: Bartonella taylorii (Prokaryotes > Bacteria > Alphaproteobacteria > Bartonella)
The steps and any description are KEGG's general ones. This genome's genes are matched to them by orthology.
Class: Metabolism > Amino acid metabolism

Cysteine and methionine are sulfur-containing amino acids. Cysteine is synthesized from serine through different pathways in different organism groups. In bacteria and plants, cysteine is converted from serine (via acetylserine) by transfer of hydrogen sulfide. In animals, methionine-derived homocysteine is used as sulfur source and its condensation product with serine (cystathionine) is converted to cysteine. Cysteine is metabolized to pyruvate in multiple routes. Methionine is an essential amino acid, which animals cannot synthesize. In bacteria and plants, methionine is synthesized from aspartate. S-Adenosylmethionine (SAM), synthesized from methionine and ATP, is a methyl group donor in many important transfer reactions including DNA methylation for regulation of gene expression. SAM may also be used to regenerate methionine in the methionine salvage pathway.

Methionine degradation (module M00035, partly present):
(1) L-Methionine => S-Adenosyl-L-methionine. Orthophosphate + Diphosphate + S-Adenosyl-L-methionine <=> ATP + L-Methionine + H2O (R00177, EC 2.5.1.6). Catalysed by S-adenosylmethionine synthetase: metK (LAJ60_07285).
(2) S-Adenosyl-L-methionine => S-Adenosyl-L-homocysteine. Reaction R04858. No gene is listed for this step.
(3) S-Adenosyl-L-homocysteine => L-Homocysteine. S-Adenosyl-L-homocysteine + H2O <=> Adenosine + L-Homocysteine (R00192, EC 3.13.2.1). Catalysed by adenosylhomocysteinase: ahcY (LAJ60_06365).
(4) L-Serine + L-Homocysteine => L-Cystathionine. Reaction R01290. No gene is listed for this step.

Further reactions:
- 5'-Methylthioadenosine => S-Methyl-5-thio-D-ribose 1-phosphate. 5'-Methylthioadenosine + Orthophosphate <=> Adenine + S-Methyl-5-thio-D-ribose 1-phosphate (R01402, EC 2.4.2.28). Catalysed by purine-nucleoside/S-methyl-5'-thioadenosine phosphorylase / adenosine deaminase: pgeF (LAJ60_03285).
- L-Aspartate => 4-Phospho-L-aspartate. ATP + L-Aspartate <=> ADP + 4-Phospho-L-aspartate (R00480, EC 2.7.2.4). Catalysed by aspartate kinase: LAJ60_07900.
- 4-Phospho-L-aspartate => L-Aspartate 4-semialdehyde. L-Aspartate 4-semialdehyde + Orthophosphate + NADP+ <=> 4-Phospho-L-aspartate + NADPH + H+ (R02291, EC 1.2.1.11). Catalysed by aspartate-semialdehyde dehydrogenase: LAJ60_03575.
- L-Aspartate 4-semialdehyde <=> L-Homoserine. L-Homoserine + NAD+ <=> L-Aspartate 4-semialdehyde + NADH + H+ (R01773, EC 1.1.1.3). Catalysed by homoserine dehydrogenase: LAJ60_02015.
- L-Aspartate 4-semialdehyde <=> L-Homoserine. L-Homoserine + NADP+ <=> L-Aspartate 4-semialdehyde + NADPH + H+ (R01775, EC 1.1.1.3). Catalysed by homoserine dehydrogenase: LAJ60_02015.
- 2-Oxobutanoate <=> (S)-2-Aminobutanoate. (S)-2-Aminobutanoate + 2-Oxoglutarate <=> 2-Oxobutanoate + L-Glutamate (R10991, EC 2.6.1.42). Catalysed by branched-chain amino acid aminotransferase: LAJ60_02005.
- (S)-2-Aminobutanoate => gamma-L-Glutamyl-L-2-aminobutyrate. ATP + L-Glutamate + (S)-2-Aminobutanoate <=> ADP + Orthophosphate + gamma-L-Glutamyl-L-2-aminobutyrate (R10993, EC 6.3.2.2). Catalysed by glutamate---cysteine ligase: LAJ60_07830.
- gamma-L-Glutamyl-L-2-aminobutyrate => Ophthalmate. ATP + gamma-L-Glutamyl-L-2-aminobutyrate + Glycine <=> ADP + Orthophosphate + Ophthalmate (R10994, EC 6.3.2.3). Catalysed by glutathione synthase: gshB (LAJ60_07390).
- 3-Sulfino-L-alanine => 3-Sulfinylpyruvate. 3-Sulfino-L-alanine + 2-Oxoglutarate <=> 3-Sulfinylpyruvate + L-Glutamate (R02619, EC 2.6.1.1). Catalysed by aspartate aminotransferase: LAJ60_03190.
- L-Cysteine <=> Mercaptopyruvate. L-Cysteine + 2-Oxoglutarate <=> Mercaptopyruvate + Glutamate (R00896, EC 2.6.1.1). Catalysed by aspartate aminotransferase: LAJ60_03190.
- L-Cysteate <=> 3-Sulfopyruvate. L-Cysteate + 2-Oxoglutarate <=> 3-Sulfopyruvate + L-Glutamate (R02433, EC 2.6.1.1). Catalysed by aspartate aminotransferase: LAJ60_03190.
- L-Serine => Dehydroalanine. L-Serine <=> Dehydroalanine + H2O (R00590, EC 4.3.1.17). Catalysed by L-serine dehydratase: LAJ60_00695.
- O-Phospho-L-serine <=> 3-Phosphonooxypyruvate. O-Phospho-L-serine + 2-Oxoglutarate <=> 3-Phosphonooxypyruvate + L-Glutamate (R04173, EC 2.6.1.52). Catalysed by phosphoserine aminotransferase: LAJ60_07690.
- 3-Phosphonooxypyruvate <=> 3-Phospho-D-glycerate. 3-Phospho-D-glycerate + NAD+ <=> 3-Phosphonooxypyruvate + NADH + H+ (R01513, EC 1.1.1.95). Catalysed by D-3-phosphoglycerate dehydrogenase / 2-oxoglutarate reductase: LAJ60_02830.
- (2R)-3-Sulfolactate <=> 3-Sulfopyruvate. (2R)-3-Sulfolactate + NAD+ <=> 3-Sulfopyruvate + NADH + H+ (R07136, EC 1.1.1.37). Catalysed by malate dehydrogenase: mdh (LAJ60_06150).
